Pathway: Biosynthesis of unsaturated fatty acids - Halomonas halophila
KEGG pathway hhao01040
Organism: Halomonas halophila (Prokaryotes > Bacteria > other Gammaproteobacteria > Halomonas)
The steps and any description are KEGG's general ones. This genome's genes are matched to them by orthology.
Class: Metabolism > Lipid metabolism

Reactions:
- Palmitoyl-CoA => Hexadecanoic acid. Palmitoyl-CoA + H2O <=> CoA + Hexadecanoic acid (R01274, EC 3.1.2.2, 3.1.2.20, 3.1.2.-). Catalysed by acyl-CoA thioesterase I: QWG60_03775; acyl-CoA thioesterase II: QWG60_13670; acyl-CoA thioesterase: QWG60_16505.
